A KEGG organism pathway
Organism: Phenylobacterium zucineum (Prokaryotes > Bacteria > Alphaproteobacteria > Phenylobacterium)
Derived from the reference map by orthology, which does not show that the pathway is active here.

[Reactions]
- trans-Cinnamate => cis-3-(3-Carboxyethenyl)-3,5-cyclohexadiene-1,2-diol. trans-Cinnamate + Oxygen + NADH + H+ <=> cis-3-(3-Carboxyethenyl)-3,5-cyclohexadiene-1,2-diol + NAD+ (R06783, EC 1.14.12.19). Catalysed by 3-phenylpropionate/trans-cinnamate dioxygenase ferredoxin reductase component: PHZ_c0214.
- 2-Hydroxy-2,4-pentadienoate => 4-Hydroxy-2-oxopentanoate. 2-Hydroxy-2,4-pentadienoate + H2O <=> 4-Hydroxy-2-oxopentanoate (R02601, EC 4.2.1.80). Catalysed by 2-keto-4-pentenoate hydratase: mhpD (PHZ_c2453).
- 2-(1,2-Epoxy-1,2-dihydrophenyl)acetyl-CoA <=> 2-Oxepin-2(3H)-ylideneacetyl-CoA (R09837, EC 5.3.3.18). Catalysed by 2-(1,2-epoxy-1,2-dihydrophenyl)acetyl-CoA isomerase: PHZ_c1713, PHZ_p0314, PHZ_c2544.
- 3-Oxo-5,6-dehydrosuberyl-CoA => 5-Carboxy-2-pentenoyl-CoA. 3-Oxo-5,6-dehydrosuberyl-CoA + CoA <=> 5-Carboxy-2-pentenoyl-CoA + Acetyl-CoA (R09839, EC 2.3.1.223). Catalysed by 2-(1,2-epoxy-1,2-dihydrophenyl)acetyl-CoA isomerase: PHZ_c1713, PHZ_p0314, PHZ_c2544.
- (3S)-3-Hydroxyadipyl-CoA => 3-Oxoadipyl-CoA. (3S)-3-Hydroxyadipyl-CoA + NAD+ <=> 3-Oxoadipyl-CoA + NADH + H+ (R06941, EC 1.1.1.157). Catalysed by 3-hydroxybutyryl-CoA dehydrogenase: hbd (PHZ_c3152).
- Phenylpropanoate => cis-3-(Carboxy-ethyl)-3,5-cyclo-hexadiene-1,2-diol. Phenylpropanoate + Oxygen + NADH + H+ <=> cis-3-(Carboxy-ethyl)-3,5-cyclo-hexadiene-1,2-diol + NAD+ (R06782, EC 1.14.12.19). Catalysed by 3-phenylpropionate/trans-cinnamate dioxygenase ferredoxin reductase component: PHZ_c0214.
- Phenylpyruvate <=> L-Phenylalanine. L-Phenylalanine + 2-Oxoglutarate <=> Phenylpyruvate + L-Glutamate (R00694, EC 2.6.1.1, 2.6.1.9). Catalysed by aspartate aminotransferase: asp (PHZ_c2292); histidinol-phosphate aminotransferase: hisC (PHZ_c2751).
- D-Phenylalanine => Phenylpyruvate. D-Phenylalanine + H2O + Quinone <=> Phenylpyruvate + Ammonia + Hydroquinone (R01374, EC 1.4.5.1). Catalysed by D-amino-acid dehydrogenase: PHZ_c0060.
- Phenylpyruvate => 2-Hydroxyphenylacetate. Phenylpyruvate + Oxygen <=> 2-Hydroxyphenylacetate + CO2 (R01372, EC 1.13.11.27). Catalysed by 4-hydroxyphenylpyruvate dioxygenase: hpd (PHZ_c2833).
- D-Phenylalanine <=> Phenylpyruvate. D-Phenylalanine + 2-Oxoglutarate <=> Phenylpyruvate + D-Glutamate (R01582, EC 2.6.1.21). Catalysed by D-alanine transaminase: PHZ_c1727.
- 2-Phenylacetamide => Phenylacetic acid. 2-Phenylacetamide + H2O <=> Phenylacetic acid + Ammonia (R02540, EC 3.5.1.4). Catalysed by amidase: PHZ_c2673, PHZ_c2497, PHZ_c2274, PHZ_c1200.
- L-Phenylalanine => 2-Phenylacetamide. L-Phenylalanine + Oxygen <=> 2-Phenylacetamide + CO2 (R00698, EC 1.11.1.21). Catalysed by catalase-peroxidase: katG (PHZ_c2899).
- L-Phenylalanine => L-Tyrosine. Tetrahydrobiopterin + L-Phenylalanine + Oxygen <=> Dihydrobiopterin + L-Tyrosine + H2O (R01795, EC 1.14.16.1). Catalysed by phenylalanine-4-hydroxylase: phhA (PHZ_c1409).

This pathway is Phenylalanine metabolism - Phenylobacterium zucineum.
KEGG pathway pzu00360
Class: Metabolism > Amino acid metabolism
